# RNA polymerase - Blautia pseudococcoides
KEGG pathway byl03020
Organism: Blautia pseudococcoides (Prokaryotes > Bacteria > Clostridia > Blautia)
Genes are placed on KEGG's reference pathway by orthology. The organism may not use every step.
Class: Genetic Information Processing > Transcription

## Genes
- A4V09_17850: DNA-directed RNA polymerase subunit beta [K03043; EC 2.7.7.6]
- A4V09_17845: DNA-directed RNA polymerase subunit beta' [K03046; EC 2.7.7.6]
- A4V09_15450: DNA-directed RNA polymerase subunit alpha [K03040; EC 2.7.7.6]
- A4V09_07855: DNA-directed RNA polymerase subunit omega [K03060; EC 2.7.7.6]
